Clusters of the STRING functional association network
Organism: Corchorus capsularis

Riboflavin metabolic process, and Riboflavin kinase domain superfamily: CCACVL1_26715, CCACVL1_23869, CCACVL1_22536, CCACVL1_20397, CCACVL1_15574, CCACVL1_14726, CCACVL1_14171, CCACVL1_14137, CCACVL1_10585, CCACVL1_06734, CCACVL1_04027
Riboflavin kinase domain superfamily, and Riboflavin metabolic process: CCACVL1_23869, CCACVL1_22536, CCACVL1_15574, CCACVL1_14171, CCACVL1_10585, CCACVL1_04027
Mixed, incl. Ribosome biogenesis, and GTP-binding protein, orthogonal bundle domain superfamily: CCACVL1_30714, CCACVL1_24239, CCACVL1_23537, CCACVL1_19305, CCACVL1_13851, CCACVL1_13034, CCACVL1_12305, CCACVL1_11896, CCACVL1_11651, CCACVL1_10477, CCACVL1_10475, EIF6-2, CCACVL1_08115
Mixed, incl. HNH nuclease, and SnoaL-like domain: CCACVL1_27400, CCACVL1_26612, CCACVL1_22900, CCACVL1_21379, CCACVL1_01266
MazG-like family, and Survival protein SurE: CCACVL1_27097, CCACVL1_23676, CCACVL1_20648, CCACVL1_19876, CCACVL1_18674, CCACVL1_18446, CCACVL1_05472
Peptide deformylase, and Glutaredoxin, eukaryotic/virial: CCACVL1_26092, CCACVL1_24985, CCACVL1_25028, CCACVL1_17816, CCACVL1_04481, CCACVL1_00365
Mixed, incl. Peptidase S33, and Proline biosynthesis: CCACVL1_28358, CCACVL1_25558, CCACVL1_22856, CCACVL1_16222, CCACVL1_09360
GTP-binding protein, orthogonal bundle domain superfamily, and NOG, C-terminal: CCACVL1_30714, CCACVL1_24239, CCACVL1_13034, CCACVL1_12305, CCACVL1_08115
Glutathione metabolic process, and Aminopeptidase N-like , N-terminal domain superfamliy: CCACVL1_30573, CCACVL1_29948, CCACVL1_29946, CCACVL1_29673, CCACVL1_29493, CCACVL1_29442, CCACVL1_28652, CCACVL1_28448, CCACVL1_26851, CCACVL1_24597, CCACVL1_24157, CCACVL1_23423, CCACVL1_23288, CCACVL1_23126, CCACVL1_22697, CCACVL1_22283, CCACVL1_22282, CCACVL1_22281, CCACVL1_21689, CCACVL1_21692, CCACVL1_21597, CCACVL1_20879, CCACVL1_20878, CCACVL1_20569, CCACVL1_18937, CCACVL1_18706, CCACVL1_17674, CCACVL1_17673, CCACVL1_17649, CCACVL1_17672, CCACVL1_16948, CCACVL1_15898, CCACVL1_15895, CCACVL1_15306, CCACVL1_15193, CCACVL1_15192, CCACVL1_15117, CCACVL1_13938, CCACVL1_13625, CCACVL1_13622, CCACVL1_13614, CCACVL1_13621, CCACVL1_13588, CCACVL1_12375, CCACVL1_11047, CCACVL1_10125, CCACVL1_09848, CCACVL1_09155, CCACVL1_07610, CCACVL1_07587, CCACVL1_06646, CCACVL1_06343, CCACVL1_02682, CCACVL1_02390, CCACVL1_00518
Glutathione transferase activity, and Glutathione S-transferases Phi, C-terminal: CCACVL1_30573, CCACVL1_29673, CCACVL1_29493, CCACVL1_28652, CCACVL1_28448, CCACVL1_24597, CCACVL1_23423, CCACVL1_22283, CCACVL1_22282, CCACVL1_22281, CCACVL1_21689, CCACVL1_21692, CCACVL1_21597, CCACVL1_18937, CCACVL1_17674, CCACVL1_17673, CCACVL1_17649, CCACVL1_17672, CCACVL1_16948, CCACVL1_15898, CCACVL1_15895, CCACVL1_15306, CCACVL1_13938, CCACVL1_13625, CCACVL1_13622, CCACVL1_13621, CCACVL1_12375, CCACVL1_10125, CCACVL1_09155, CCACVL1_07610, CCACVL1_07587, CCACVL1_06646, CCACVL1_06343, CCACVL1_02682, CCACVL1_02390, CCACVL1_00518
Glutathione transferase activity, and Glutathione peroxidase activity: CCACVL1_30573, CCACVL1_28652, CCACVL1_28448, CCACVL1_23423, CCACVL1_22283, CCACVL1_22281, CCACVL1_21692, CCACVL1_21597, CCACVL1_18937, CCACVL1_17674, CCACVL1_17673, CCACVL1_17672, CCACVL1_15895, CCACVL1_13938, CCACVL1_13625, CCACVL1_13622, CCACVL1_13621, CCACVL1_07610, CCACVL1_06646, CCACVL1_06343, CCACVL1_02682, CCACVL1_02390, CCACVL1_00518
Glutathione S-transferase, N-terminal domain, and Glutathione peroxidase activity: CCACVL1_28652, CCACVL1_23423, CCACVL1_22283, CCACVL1_22281, CCACVL1_21692, CCACVL1_17674, CCACVL1_17673, CCACVL1_17672, CCACVL1_13938, CCACVL1_13625, CCACVL1_13622, CCACVL1_13621, CCACVL1_07610, CCACVL1_06646, CCACVL1_06343, CCACVL1_02682
Glutathione peroxidase activity, and Glutathione S-transferase, N-terminal domain: CCACVL1_28652, CCACVL1_23423, CCACVL1_22281, CCACVL1_21692, CCACVL1_13625, CCACVL1_13622, CCACVL1_13621, CCACVL1_07610, CCACVL1_06646, CCACVL1_06343, CCACVL1_02682
Glutathione peroxidase activity, and Peroxiredoxin, C-terminal: CCACVL1_28652, CCACVL1_23423, CCACVL1_13622, CCACVL1_13621, CCACVL1_06646
Glutathione S-transferase Omega/GSH, and Glutathione S-transferases Phi, C-terminal: CCACVL1_30573, CCACVL1_21597, CCACVL1_18937, CCACVL1_15895, CCACVL1_02390, CCACVL1_00518
Mixed, incl. Glutathione S-transferase, C-terminal domain, and Fumarylacetoacetase-like, C-terminal: CCACVL1_29493, CCACVL1_24597, CCACVL1_22282, CCACVL1_21689, CCACVL1_17649, CCACVL1_16948, CCACVL1_15898, CCACVL1_15306, CCACVL1_12375, CCACVL1_10125, CCACVL1_09155, CCACVL1_07587
Mixed, incl. Tyrosine catabolism, and Glutathione binding: CCACVL1_24597, CCACVL1_17649, CCACVL1_16948, CCACVL1_15898, CCACVL1_15306, CCACVL1_12375, CCACVL1_07587
Peptide catabolic process, and Glutathione biosynthetic process: CCACVL1_29948, CCACVL1_29946, CCACVL1_29442, CCACVL1_26851, CCACVL1_24157, CCACVL1_23288, CCACVL1_23126, CCACVL1_22697, CCACVL1_20879, CCACVL1_20569, CCACVL1_18706, CCACVL1_15193, CCACVL1_15192, CCACVL1_15117, CCACVL1_13614, CCACVL1_13588, CCACVL1_11047, CCACVL1_09848
Glutathione synthesis and recycling, and Peptidase M1, alanyl aminopeptidase: CCACVL1_29442, CCACVL1_26851, CCACVL1_24157, CCACVL1_23288, CCACVL1_23126, CCACVL1_22697, CCACVL1_20569, CCACVL1_15193, CCACVL1_15192, CCACVL1_15117, CCACVL1_13614, CCACVL1_13588, CCACVL1_09848
Glutathione synthesis and recycling: CCACVL1_26851, CCACVL1_23288, CCACVL1_20569, CCACVL1_15193, CCACVL1_15192, CCACVL1_15117
Auxin biosynthetic process, and Caffeine metabolism: CCACVL1_30761, CCACVL1_29231, CCACVL1_28158, CCACVL1_26501, CCACVL1_26499, CCACVL1_26500, CCACVL1_25976, CCACVL1_23192, CCACVL1_22799, CCACVL1_22786, CCACVL1_22794, CCACVL1_22798, CCACVL1_21496, CCACVL1_21034, CCACVL1_20740, CCACVL1_19547, CCACVL1_19491, CCACVL1_18444, CCACVL1_17159, CCACVL1_16696, CCACVL1_16695, CCACVL1_16697, CCACVL1_14847, CCACVL1_14499, CCACVL1_12981, CCACVL1_12328, CCACVL1_09358, CCACVL1_08542, CCACVL1_07221, CCACVL1_07217, CCACVL1_07220, CCACVL1_07216, CCACVL1_02417, CCACVL1_01971
Mixed, incl. Amidase activity, and indole-3-pyruvate monooxygenase activity: CCACVL1_30761, CCACVL1_29231, CCACVL1_28158, CCACVL1_26501, CCACVL1_26499, CCACVL1_26500, CCACVL1_25976, CCACVL1_23192, CCACVL1_22799, CCACVL1_22786, CCACVL1_22794, CCACVL1_22798, CCACVL1_21496, CCACVL1_20740, CCACVL1_19547, CCACVL1_19491, CCACVL1_17159, CCACVL1_16696, CCACVL1_16695, CCACVL1_16697, CCACVL1_14847, CCACVL1_14499, CCACVL1_12981, CCACVL1_02417
Amidase activity, and indole-3-pyruvate monooxygenase activity: CCACVL1_28158, CCACVL1_25976, CCACVL1_23192, CCACVL1_22799, CCACVL1_22786, CCACVL1_22794, CCACVL1_22798, CCACVL1_20740, CCACVL1_16696, CCACVL1_16695, CCACVL1_02417
Amidase activity, and indole-3-pyruvate monooxygenase activity: CCACVL1_25976, CCACVL1_22786, CCACVL1_22794, CCACVL1_16695, CCACVL1_02417
Mixed, incl. Acetamidase/Formamidase, and Nit1/2, carbon-nitrogen hydrolase domain: CCACVL1_26501, CCACVL1_26500, CCACVL1_21496, CCACVL1_19491, CCACVL1_17159, CCACVL1_16697, CCACVL1_14847, CCACVL1_12981
Aldehyde oxidase/xanthine dehydrogenase, and Urate metabolic process: CCACVL1_21034, CCACVL1_18444, CCACVL1_12328, CCACVL1_09358, CCACVL1_08542, CCACVL1_07221, CCACVL1_07217, CCACVL1_07220, CCACVL1_07216, CCACVL1_01971
Caffeine metabolism, and Urate metabolic process: CCACVL1_21034, CCACVL1_18444, CCACVL1_12328, CCACVL1_09358, CCACVL1_08542
Permease family, and O2/CO2 exchange in erythrocytes: CCACVL1_28874, CCACVL1_26655, CCACVL1_25819, CCACVL1_25477, CCACVL1_24943, CCACVL1_18403, CCACVL1_18410, CCACVL1_17234, CCACVL1_17102, CCACVL1_14655, CCACVL1_12997, CCACVL1_12496, CCACVL1_12146, CCACVL1_11206, CCACVL1_09218, CCACVL1_09217, CCACVL1_08821, CCACVL1_08603, CCACVL1_08054, CCACVL1_06885, CCACVL1_06005, CCACVL1_03943, CCACVL1_03537, CCACVL1_01861
O2/CO2 exchange in erythrocytes, and De novo UMP biosynthetic process: CCACVL1_26655, CCACVL1_24943, CCACVL1_18403, CCACVL1_18410, CCACVL1_17234, CCACVL1_14655, CCACVL1_12997, CCACVL1_12496, CCACVL1_11206, CCACVL1_09218, CCACVL1_09217, CCACVL1_08603, CCACVL1_08054, CCACVL1_06005, CCACVL1_03537, CCACVL1_01861
cytochrome-b5 reductase activity, acting on NAD(P)H, and Uracil catabolic process: CCACVL1_18403, CCACVL1_17234, CCACVL1_14655, CCACVL1_12997, CCACVL1_12496, CCACVL1_11206, CCACVL1_09218, CCACVL1_09217, CCACVL1_08603, CCACVL1_08054, CCACVL1_03537
Uracil catabolic process, and De novo UMP biosynthetic process: CCACVL1_18403, CCACVL1_17234, CCACVL1_09217, CCACVL1_08054, CCACVL1_03537
Adenine transport, and Pyrimidine nucleobase salvage: CCACVL1_28874, CCACVL1_25477, CCACVL1_12146, CCACVL1_08821, CCACVL1_06885, CCACVL1_03943
Mixed, incl. Amino acid/polyamine transporter I, and Nicotinamide nucleotide metabolic process: CCACVL1_30485, CCACVL1_30344, CCACVL1_29445, CCACVL1_29455, CCACVL1_26471, CCACVL1_26394, CCACVL1_24035, CCACVL1_21536, CCACVL1_20255, CCACVL1_20256, CCACVL1_20126, CCACVL1_19789, CCACVL1_19602, CCACVL1_19409, CCACVL1_16753, CCACVL1_16755, CCACVL1_16581, CCACVL1_16539, CCACVL1_16344, CCACVL1_16343, CCACVL1_15756, CCACVL1_15248, CCACVL1_13399, CCACVL1_12832, CCACVL1_12664, CCACVL1_12663, CCACVL1_12611, CCACVL1_12504, CCACVL1_12248, CCACVL1_11662, CCACVL1_11356, CCACVL1_11224, CCACVL1_11222, CCACVL1_10627, CCACVL1_09242, CCACVL1_08129, CCACVL1_07659, CCACVL1_07664, CCACVL1_07487, CCACVL1_07213, CCACVL1_05310, CCACVL1_05258, CCACVL1_02376, CCACVL1_01589, CCACVL1_00064
Mixed, incl. Nicotinamide nucleotide metabolic process, and Alanine transport: CCACVL1_30485, CCACVL1_30344, CCACVL1_29455, CCACVL1_26394, CCACVL1_24035, CCACVL1_21536, CCACVL1_20126, CCACVL1_19602, CCACVL1_16755, CCACVL1_16539, CCACVL1_13399, CCACVL1_12832, CCACVL1_12504, CCACVL1_12248, CCACVL1_11662, CCACVL1_11356, CCACVL1_11224, CCACVL1_11222, CCACVL1_10627, CCACVL1_08129, CCACVL1_07659, CCACVL1_07664, CCACVL1_07487, CCACVL1_02376
Nicotinamide nucleotide metabolic process, and Sir2 family: CCACVL1_30485, CCACVL1_30344, CCACVL1_29455, CCACVL1_26394, CCACVL1_24035, CCACVL1_20126, CCACVL1_16539, CCACVL1_13399, CCACVL1_12832, CCACVL1_12504, CCACVL1_12248, CCACVL1_11224, CCACVL1_11222, CCACVL1_08129, CCACVL1_07659, CCACVL1_07487
Nicotinamide nucleotide metabolic process, and Sir2 family: CCACVL1_30344, CCACVL1_26394, CCACVL1_20126, CCACVL1_16539, CCACVL1_13399, CCACVL1_12504, CCACVL1_12248, CCACVL1_11224, CCACVL1_11222, CCACVL1_08129, CCACVL1_07487
NAD biosynthetic process: CCACVL1_26394, CCACVL1_20126, CCACVL1_13399, CCACVL1_11222, CCACVL1_07487
Divergent PAP2 family, and Microtubule minus-end binding: CCACVL1_21536, CCACVL1_16755, CCACVL1_11356, CCACVL1_10627, CCACVL1_02376
Amino acid permease, and eNOS activation: CCACVL1_29445, CCACVL1_20255, CCACVL1_20256, CCACVL1_19789, CCACVL1_19409, CCACVL1_16753, CCACVL1_16581, CCACVL1_16344, CCACVL1_16343, CCACVL1_15248, CCACVL1_12664, CCACVL1_12663, CCACVL1_12611, CCACVL1_09242, CCACVL1_07213, CCACVL1_05310, CCACVL1_05258, CCACVL1_01589, CCACVL1_00064
Amino acid permease, and Enolpyruvate transferase domain: CCACVL1_29445, CCACVL1_20255, CCACVL1_19789, CCACVL1_19409, CCACVL1_16581, CCACVL1_16343, CCACVL1_15248, CCACVL1_12664, CCACVL1_12663, CCACVL1_09242, CCACVL1_05258, CCACVL1_00064
